Aminobenzoate degradation in Eikenella longinqua
Subsystem of 1795827.3 (emmamglass/ProbioticsAndWomensHealth), a genome-scale metabolic model of Eikenella longinqua. It holds 6 reactions and 8 genes.
The model file names no subsystems; reactions are grouped by the subsystem or pathway that their identifiers have in BiGG, VMH, KEGG or MetaCyc, so a group may be only a fragment of its pathway.
The model names genes by KEGG entries, such as lagg:B0E33_10030. These are probably homologs, not this organism's own genes.

reaction | equation | compartment | EC | gene rule | PMID
rxn03869_c: Acylamide aminohydrolase | Benzamide + H2O => Benzoate + NH3 | cytosol | 3.5.1.4 | lagg:B0E33_10030 or ecor:SAMEA4412678_1114 or vei:Veis_0353 | -
rxn03870_c: Nitrile aminohydrolase | Cyanobenzene + 2 H2O <=> NH3 + Benzoate | cytosol | 3.5.5.1 | dar:Daro_3329 | -
rxn03586_c: vanillate:oxygen oxidoreductase (demethylating) | Vanillate + NADH + O2 + H+ => Formaldehyde + Protocatechuate + H2O + NAD | cytosol | 1.14.13.82 | cfus:CYFUS_001298 | -
rxn07520_c: Nitrobenzene 1,2-Dioxygenase | Nitrobenzol + O2 + 2 H+ <=> Catechol + Nitrite | cytosol | 1.14.-.- | ebt:EBL_c34260 | -
rxn00921_c: 4-Hydroxybenzoate Carboxy-Lyase (Phenol-Forming) | 4-Hydroxybenzoate + H+ => Phenol + CO2 | cytosol | 4.1.1.61 | ecor:SAMEA4412678_0327 | -
rxn07623_c: 3-hydroxy-5-oxohexanoyl-CoA:acetate CoA-transferase | 3-Hydroxy-5-oxohexanoate + Acetyl-CoA <=> 3-Hydroxy-5-oxohexanoyl-CoA + Acetate | cytosol | 2.8.3.-, 2.8.3.8 | abut:Ami103574_04930 | -

Genes: lagg:B0E33_10030, ecor:SAMEA4412678_1114, vei:Veis_0353, cfus:CYFUS_001298, ebt:EBL_c34260, ecor:SAMEA4412678_0327, dar:Daro_3329, abut:Ami103574_04930